Pentose phosphate pathway in Staphylococcus aureus subsp. aureus USA300

Class: Carbohydrate degradation. Proteins placed by automatic annotation (unreviewed entries).

Sub-pathway: D-ribose 5-phosphate from D-ribulose 5-phosphate (non-oxidative stage)
Step 1 of 1: ribose-5-phosphate isomerase (EC 5.3.1.6). Genes: rpiA (SAUSA300_2283, A0A0H2XDX1)
  aldehydo-D-ribose 5-phosphate = D-ribulose 5-phosphate [RHEA:14657]

Sub-pathway: D-ribulose 5-phosphate from D-glucose 6-phosphate (oxidative stage)
Step 1 of 3: glucose-6-phosphate dehydrogenase (NADP(+)) (EC 1.1.1.49); glucose-6-phosphate dehydrogenase [NAD(P)(+)] (EC 1.1.1.363). Genes: zwf (SAUSA300_1454, A0A0H2XEQ2)
  D-glucose 6-phosphate + NADP(+) = 6-phospho-D-glucono-1,5-lactone + NADPH + H(+) [RHEA:15841]
Step 3 of 3: phosphogluconate dehydrogenase (NADP(+)-dependent, decarboxylating) (EC 1.1.1.44). Genes: gnd (SAUSA300_1459, A0A0H2XGG1)
  6-phospho-D-gluconate + NADP(+) = D-ribulose 5-phosphate + CO2 + NADPH [RHEA:10116]

Not placed at a step:
Member: transketolase (EC 2.2.1.1). Genes: tkt (SAUSA300_1239, A0A0H2XIH6)
  D-sedoheptulose 7-phosphate + D-glyceraldehyde 3-phosphate = aldehydo-D-ribose 5-phosphate + D-xylulose 5-phosphate [RHEA:10508]
